Alanine, aspartate and glutamate metabolism - Candidatus Annandia adelgestsuga
KEGG pathway aade00250
Organism: Candidatus Annandia adelgestsuga (Prokaryotes > Bacteria > Enterobacteria > Annandia)
Projected from a reference pathway through KEGG orthologs, so not all of it need apply to this organism.
Only part of this genome's gene assignments is listed here.
Class: Metabolism > Amino acid metabolism

## Reactions
L-Glutamine => Ammonia + L-Glutamate. L-Glutamine + H2O <=> L-Glutamate + Ammonia (R00256, EC 6.3.5.5). Catalysed by carbamoyl-phosphate synthase large subunit: carB (C3B56_00139); carbamoyl-phosphate synthase small subunit: carA (C3B56_00140).
L-Glutamine => Carbamoyl phosphate. 2 ATP + L-Glutamine + HCO3- + H2O <=> 2 ADP + Orthophosphate + L-Glutamate + Carbamoyl phosphate (R00575, EC 6.3.5.5). Catalysed by carbamoyl-phosphate synthase large subunit: carB; carbamoyl-phosphate synthase small subunit: carA.
L-Aspartate => N-(L-Arginino)succinate. ATP + L-Citrulline + L-Aspartate <=> AMP + Diphosphate + N-(L-Arginino)succinate (R01954, EC 6.3.4.5). Catalysed by argininosuccinate synthase: argG (C3B56_00337).
N-(L-Arginino)succinate => Fumarate. N-(L-Arginino)succinate <=> Fumarate + L-Arginine (R01086, EC 4.3.2.1). Catalysed by argininosuccinate lyase: argH (C3B56_00336).
